A KEGG organism pathway
Organism: Cryptotermes secundus (drywood termite) (Eukaryotes > Animals > Insects > other Insecta)
Derived from the reference map by orthology, which does not show that the pathway is active here.

## Genes
- 111870363: 3beta-hydroxy-Delta5-steroid dehydrogenase / steroid Delta-isomerase [K00070; EC 1.1.1.145, 5.3.3.1]
- Sptr (111874265): sepiapterin reductase [K00072; EC 1.1.1.153]
- Dhpr (111865682): dihydropteridine reductase [K00357; EC 1.5.1.34]
- ple (111866340): tyrosine 3-monooxygenase isoform X1 [K00501; EC 1.14.16.2]
- Pi3K92E (111873335): phosphatidylinositol 4,5-bisphosphate 3-kinase catalytic subunit delta isoform [K00922; EC 2.7.1.153]
- 111864999: lipase 3 [K01052; EC 3.1.1.13]
- 111865864: lipase 3 isoform X1 [K01052; EC 3.1.1.13]
- 111867755: lipase 3 [K01052; EC 3.1.1.13]
- 111867759: lipase 3 isoform X1 [K01052; EC 3.1.1.13]
- 111871072: lipase 3 [K01052; EC 3.1.1.13]
- 111871711: lipase 3 isoform X2 [K01052; EC 3.1.1.13]
- 111870149: neuroendocrine convertase 1 isoform X1 [K01359; EC 3.4.21.93]
- Pu (111861655): GTP cyclohydrolase 1 isoform X1 [K01495; EC 3.5.4.16]
- 111869595: aromatic-L-amino-acid decarboxylase [K01593; EC 4.1.1.28, 4.1.1.105]
- 111869603: aromatic-L-amino-acid decarboxylase [K01593; EC 4.1.1.28, 4.1.1.105]
- purple (111871481): 6-pyruvoyl tetrahydrobiopterin synthase isoform X1 [K01737; EC 4.2.3.12, 4.1.2.50]
- 111865305: phosphatidylinositol 3-kinase regulatory subunit gamma [K02649]
- 111867061: phosphatidylinositol 3-kinase regulatory subunit alpha [K02649]
- 111875189: phosphatidylinositol 3-kinase regulatory subunit gamma-like [K02649]
- sgg (111863303): glycogen synthase kinase-3 beta isoform X1 [K03083; EC 2.7.11.26]
- 111864122: heat shock 70 kDa protein cognate 4-like [K03283]
- 111865334: heat shock 70 kDa protein cognate 4 [K03283]
- 111865337: heat shock 70 kDa protein cognate 4 [K03283]
- 111872778: heat shock 70 kDa protein cognate 4 [K03283]
- 111874196: heat shock protein 70 A1 [K03283]
- 111874197: heat shock protein 70 A1 [K03283]
- 111874673: heat shock 70 kDa protein cognate 2 [K03283]
- Hsp83 (111871779): heat shock protein 83 [K04079]
- 111867545: alpha-1A adrenergic receptor [K04135]
- 111871287: melatonin receptor type 1A [K04135]
- Dop2R (111874178): dopamine D2-like receptor isoform X1 [K04145]
- 111862094: tachykinin-like peptides receptor 86C [K04224]
- 111870195: tachykinin-like peptides receptor 86C isoform X2 [K04224]
- 111875547: tachykinin-like peptides receptor 99D [K04224]
- 111868272: lutropin-choriogonadotropic hormone receptor isoform X1 [K04249]
- Lgr1 (111868314): follicle-stimulating hormone receptor [K04249]
- 111869580: lutropin-choriogonadotropic hormone receptor [K04249]
- 111868600: dual specificity mitogen-activated protein kinase kinase dSOR1 isoform X1 [K04368; EC 2.7.12.2]
- 111874579: dual specificity mitogen-activated protein kinase kinase dSOR1 [K04368; EC 2.7.12.2]
- rl (111866618): mitogen-activated protein kinase 1 isoform X2 [K04371; EC 2.7.11.24]
- crc (111867610): uncharacterized protein LOC111867610 isoform X1 [K04374]
- hop (111863610): tyrosine-protein kinase hopscotch [K04447; EC 2.7.10.2]
- Jra (111864826): transcription factor AP-1 [K04448]
- Akt (111874177): RAC serine/threonine-protein kinase [K04456; EC 2.7.11.1]
- nej (111870880): CREB-binding protein [K04498; EC 2.3.1.48]
- Med (111867391): mothers against decapentaplegic homolog 4 isoform X1 [K04501]
- Galphao (111869440): guanine nucleotide-binding protein G(o) subunit alpha [K04534]
- Gbeta13F (111861445): guanine nucleotide-binding protein G(I)/G(S)/G(T) subunit beta-1 isoform X1 [K04536]
- Gbeta5 (111861732): guanine nucleotide-binding protein subunit beta-5 isoform X1 [K04539]
- 111864021: diuretic hormone receptor isoform X2 [K04578]
- Galphai (111866176): guanine nucleotide-binding protein G(i) subunit alpha [K04630]
- Galphas (111872188): guanine nucleotide-binding protein G(s) subunit alpha [K04632]
- 111872659: guanine nucleotide-binding protein G(q) subunit alpha isoform X1 [K04634]
- 111872661: guanine nucleotide-binding protein G(q) subunit alpha [K04634]
- sax (111870450): activin receptor type-1 [K04675; EC 2.7.11.30]
- Ca-alpha1D (111864093): muscle calcium channel subunit alpha-1 isoform X1 [K04851]
- Ca-alpha1T (111868090): voltage-dependent T-type calcium channel subunit alpha-1H isoform X1 [K04854]
- slo (111870292): calcium-activated potassium channel slowpoke isoform X1 [K04936]
- 111862256: transient receptor potential-gamma protein [K04967]
- Trpgamma (111870895): transient receptor potential-gamma protein isoform X2 [K04967]
- trp (111870942): transient receptor potential protein [K04967]
- 111861376: gamma-aminobutyric acid receptor subunit alpha-6 isoform X1 [K05175]
- 111861377: gamma-aminobutyric acid receptor alpha-like isoform X1 [K05175]
- 111867986: gamma-aminobutyric acid receptor alpha-like isoform X2 [K05175]
- Lcch3 (111861379): gamma-aminobutyric acid receptor subunit beta-like [K05181]
- Rdl (111866341): gamma-aminobutyric acid receptor subunit beta isoform X1 [K05181]
- 111866339: glutamate receptor 1 [K05199]
- Nmdar1 (111873750): glutamate [NMDA] receptor subunit 1 [K05208]
- 111872686: glutamate receptor ionotropic, NMDA 2B isoform X1 [K05210]
- Nmdar2 (111872690): glutamate receptor ionotropic, NMDA 2B isoform X1 [K05210]
- 111871114: uncharacterized protein LOC111871114 [K05213]
- 111873835: vasotocin-neurophysin VT [K05242]
- 111861959: insulin-like growth factor [K05459]
- norpA (111862257): 1-phosphatidylinositol 4,5-bisphosphate phosphodiesterase isoform X1 [K05858; EC 3.1.4.11]
- Plc21C (111869182): 1-phosphatidylinositol 4,5-bisphosphate phosphodiesterase classes I and II isoform X1 [K05858; EC 3.1.4.11]
- CrebB (111863011): cyclic AMP-responsive element-binding protein 1 isoform X1 [K05870]
- HDAC1 (111868650): histone deacetylase HDAC1 [K06067; EC 3.5.1.98]
- Hsl (111861999): hormone-sensitive lipase [K07188; EC 3.1.1.79]
- SREBP (111864628): sterol regulatory element-binding protein 1 [K07197]
- Tor (111869020): serine/threonine-protein kinase mTOR isoform X1 [K07203; EC 2.7.11.1]
- 111863835: tubulin beta chain [K07375]
- 111863897: tubulin beta chain [K07375]
- 111864217: tubulin beta chain [K07375]
- 111864218: tubulin beta-1 chain [K07375]
- 111864805: tubulin beta chain [K07375]
- 111865602: tubulin beta-1 chain [K07375]
- 111865603: tubulin beta-1 chain isoform X1 [K07375]
- 111865604: tubulin beta-1 chain [K07375]
- 111865608: tubulin beta-1 chain [K07375]
- 111865858: tubulin beta-1 chain [K07375]
- 111867336: tubulin beta-1 chain [K07375]
- 111868375: tubulin beta chain [K07375]
- 111873241: tubulin beta chain [K07375]
- 111873345: tubulin beta-1 chain [K07375]
- 111873346: tubulin beta-1 chain isoform X1 [K07375]
- 111873347: tubulin beta chain isoform X1 [K07375]
- 111874947: tubulin beta chain isoform X1 [K07375]
- rut (111871901): Ca(2+)/calmodulin-responsive adenylate cyclase isoform X1 [K08041; EC 4.6.1.1]
- Adcy2 (111868923): adenylate cyclase type 2 isoform X2 [K08042; EC 4.6.1.1]
- Ac3 (117282028): adenylate cyclase type 3 [K08043; EC 4.6.1.1]
- 111863049: adenylate cyclase type 6 isoform X1 [K08045; EC 4.6.1.1]
- 111865456: adenylate cyclase type 8 isoform X1 [K08048; EC 4.6.1.1]
- Ac13E (111861375): adenylate cyclase type 9 isoform X1 [K08049; EC 4.6.1.1]
- kar (111875382): monocarboxylate transporter 10 [K08187]
- Hr38 (111861330): probable nuclear hormone receptor HR38 isoform X1 [K08558]
- 111865205: cyclic AMP-responsive element-binding protein 3-like protein 1 [K09048]
- 111867552: cyclic AMP-responsive element-binding protein 3-like protein 4 [K09048]
- 111872258: cyclic AMP-responsive element-binding protein 3-like protein 2 [K09048]
- 111875009: GATA-binding factor A-like [K09183]
- 111873269: homeobox protein Nkx-2.4 [K09342]
- 111869450: LIM/homeobox protein Lhx3 [K09374]
- 111873566: forkhead box protein L2-like isoform X1 [K09405]
- 111861374: G1/S-specific cyclin-D2 [K10151]
- 111865733: G1/S-specific cyclin-D2 [K10151]
- Stat92E (111869855): signal transducer and activator of transcription 5B isoform X1 [K11224]
- tai (111869458): nuclear receptor coactivator 2 [K11255]
- 111872471: estradiol 17-beta-dehydrogenase 8 isoform X1 [K13370; EC 1.1.1.62, 1.1.1.239]
- Duox (111862142): dual oxidase isoform X2 [K13411; EC 1.6.3.1, 1.11.1.-]
- 111873871: dual oxidase 2 [K13411; EC 1.6.3.1, 1.11.1.-]
- put (111871304): activin receptor type-2A isoform X2 [K13596; EC 2.7.11.30]
- dsb (111867788): scavenger receptor class [K13885]
- MED1 (111874016): mediator of RNA polymerase II transcription subunit 1 [K15144]
- MED14 (111874377): mediator of RNA polymerase II transcription subunit 14 isoform X1 [K15156]
- chico (111867485): insulin receptor substrate 1 isoform X1 [K16172]
- 111862471: insulin-like growth factor-binding protein complex acid labile subunit [K17256]
- 111872366: leucine-rich repeat-containing protein 70 [K17256]
- 111874985: leucine-rich repeat-containing protein 15 [K17256]
- 111872080: GATA-binding factor [K17894]
- 111863406: transcription factor SOX-8-like [K18435]
- Actbeta (111873506): inhibin beta chain [K22687]
- Smox (111874589): mothers against decapentaplegic homolog 3 isoform X2 [K23605]

This pathway is map04900 - Cryptotermes secundus (drywood termite).
KEGG pathway csec04900
